Photosynthesis > photophosphorylation > ATP synthase complex > peripheral CF1 subcomplex > subunit beta
Cyanidioschyzon merolae, MapMan bin assignment (Mercator4 X4, Ensembl Plants 39)

Identifier: 1.1.9.2.2
Parent bin: Photosynthesis > photophosphorylation > ATP synthase complex > peripheral CF1 subcomplex

Genes assigned to this bin (1):
- atpB (ATPase beta chain)
